Mycolic acid biosynthesis - Desulfovibrio sp. G11
KEGG pathway def00074
Organism: Desulfovibrio sp. G11 (Prokaryotes > Bacteria > Thermodesulfobacteriota > Desulfovibrio)
Projected from a reference pathway through KEGG orthologs, so not all of it need apply to this organism.
Class: Metabolism > Lipid metabolism

Mycolic acids are alpha-alkyl, beta-hydroxy long-chain fatty acids, which are essential components of the cell walls of mycobacteria and related bacteria such as Nocardia and Rhodococcus. The structures of mycolic acids are composed of a meromycolic chain and an alpha-branch. Functional groups and carbon chain lengths vary depending on the genus, species and strain levels of bacteria. Corynebacteria also synthesize mycolic acids, called corynomycolic acids, which are shorter and less modified than mycobacterial mycolic acids. In mycobacteria, the biosynthetic pathway starts with de novo synthesis and elongation of fatty acids by FAS I and FAS II, respectively. FAS II products undergo further elongation, desaturation and modification to produce meromycolic acids, while carboxylation of very-long-chain acyl-CoA further elongated by FAS I yields carboxyacyl-CoA (alpha-branch). Mycolic beta-ketoester formed by condensation of the activated meromycolic chain and the carboxylated acyl chain, upon reduction, leads to the mature mycolate, TMM (trehalose monomycolate). Mycolyltransferase (Ag85) then catalyzes the transfer of a mycolate from TMM to the cell wall arabinogalactan and to other TMMs to form mAGP and TDM (trehalose dimycolate), respectively.

## Reactions
  Malonyl-CoA + Acyl-carrier protein => Malonyl-[acyl-carrier protein]. Malonyl-CoA + Acyl-carrier protein <=> CoA + Malonyl-[acyl-carrier protein] (R01626, EC 2.3.1.39). Catalysed by [acyl-carrier-protein] S-malonyltransferase: CNY67_10510.
  Apo-[acyl-carrier protein] => Acyl-carrier protein. CoA + Apo-[acyl-carrier protein] <=> Adenosine 3',5'-bisphosphate + Acyl-carrier protein (R01625, EC 2.7.8.7). Catalysed by holo-[acyl-carrier protein] synthase: acpS (CNY67_07170).

## Other genes on the map
  CNY67_04865: acyl carrier protein [K02078]
